Organism: Panicum hallii
Source: MapMan bin assignment (PLAZA 5.0)

Genes assigned to this bin (4):
Pahal.2G074000, Pahal.2G088400, Pahal.7G056300, Pahal.2G419500

MapMan bin: Polyamine metabolism > polyamine degradation > copper-containing amine oxidase (CuAO)
Identifier: 8.5.1
Parent bin: Polyamine metabolism > polyamine degradation
